Organism: Zea mays
Source: MapMan bin assignment (PLAZA 5.0)

Genes assigned to this bin (5):
- LOC100284059 (coronatine-insensitive protein 1)
- Zm00001eb288770
- LOC100281510 (uncharacterized LOC100281510)
- LOC100382859 (uncharacterized LOC100382859)
- LOC103638597 (coronatine-insensitive protein homolog 2)

MapMan bin: Phytohormone action > jasmonic acid > perception and signal transduction > receptor complex > component COI
Identifier: 11.7.2.1.1
Parent bin: Phytohormone action > jasmonic acid > perception and signal transduction > receptor complex
